Respiration in Paeniclostridium sordellii W3026
Subsystem of AGORA2 Paeniclostridium sordellii W3026, a genome-scale metabolic model of Paeniclostridium sordellii W3026, version 2.01. It holds 6 reactions and 9 genes.
Reactions are grouped by the subsystem they have in other AGORA2 strains.

1. ATP synthase (four protons for one ATP), EC 3.6.3.14
   ADP [cytoplasm] + 4 proton [extracellular] + hydrogenphosphate [cytoplasm] → ATP [cytoplasm] + Water [cytoplasm] + 3 proton [cytoplasm]
   Genes: unknown gene and Paeniclostridium_sordellii_W3026__.RAST.CDS.180 and Paeniclostridium_sordellii_W3026__.RAST.CDS.181 and Paeniclostridium_sordellii_W3026__.RAST.CDS.183 and Paeniclostridium_sordellii_W3026__.RAST.CDS.184 and unknown gene and Paeniclostridium_sordellii_W3026__.RAST.CDS.176 and unknown gene and Paeniclostridium_sordellii_W3026__.RAST.CDS.182

2. cytochrome oxidase bd (ubiquinol-8: 2 protons), EC 1.10.3.14
   2 proton [cytoplasm] + 0.5 O2 [cytoplasm] + Ubiquinol-8 [cytoplasm] → Water [cytoplasm] + 2 proton [extracellular] + Ubiquinone-8 [cytoplasm]
   Genes: Paeniclostridium_sordellii_W3026__.RAST.CDS.660 and unknown genes

3. hydrogen:ferredoxin oxidoreductase, EC 1.12.7.2
   Reduced ferredoxin → Oxidized ferredoxin + Hydrogen  (cytoplasm)

4. NADH dehydrogenase (menaquinone-8 & 0 protons), EC 1.6.5.3
   proton + Menaquinone 8 + Nicotinamide adenine dinucleotide - reduced → Menaquinol 8 + Nicotinamide adenine dinucleotide  (cytoplasm)
   Genes: Paeniclostridium_sordellii_W3026__.RAST.CDS.987 or Paeniclostridium_sordellii_W3026__.RAST.CDS.2520

5. NADH dehydrogenase (ubiquinone-8 ), EC 1.6.5.3
   proton + Nicotinamide adenine dinucleotide - reduced + Ubiquinone-8 → Nicotinamide adenine dinucleotide + Ubiquinol-8  (cytoplasm)
   Genes: Paeniclostridium_sordellii_W3026__.RAST.CDS.2520 or Paeniclostridium_sordellii_W3026__.RAST.CDS.987

6. NADH dehydrogenase (demethylmenaquinone-8 & 0 protons), EC 1.6.5.3
   2-Demethylmenaquinone 8 + proton + Nicotinamide adenine dinucleotide - reduced → 2-Demethylmenaquinol 8 + Nicotinamide adenine dinucleotide  (cytoplasm)
   Genes: Paeniclostridium_sordellii_W3026__.RAST.CDS.2520 or Paeniclostridium_sordellii_W3026__.RAST.CDS.987

Genes: Paeniclostridium_sordellii_W3026__.RAST.CDS.180, Paeniclostridium_sordellii_W3026__.RAST.CDS.181, Paeniclostridium_sordellii_W3026__.RAST.CDS.183, Paeniclostridium_sordellii_W3026__.RAST.CDS.184, Paeniclostridium_sordellii_W3026__.RAST.CDS.176, Paeniclostridium_sordellii_W3026__.RAST.CDS.182, Paeniclostridium_sordellii_W3026__.RAST.CDS.660, Paeniclostridium_sordellii_W3026__.RAST.CDS.987, Paeniclostridium_sordellii_W3026__.RAST.CDS.2520